Vesicle trafficking > post-Golgi trafficking > target membrane fusion > regulation > regulatory protein (VPS45)
Coffea canephora, MapMan bin assignment (PLAZA 5.0)

Identifier: 22.3.5.2.1
Parent bin: Vesicle trafficking > post-Golgi trafficking > target membrane fusion > regulation

Genes assigned to this bin (1):
- Cc03_g13150
